MapMan bin: Solute transport > primary active transport > V-type ATPase complex > peripheral V1 subcomplex > subunit A
Species: Chlamydomonas reinhardtii
Database: MapMan bin assignment (PLAZA 5.0)
Identifier: 24.1.1.2.1
Parent bin: Solute transport > primary active transport > V-type ATPase complex > peripheral V1 subcomplex

Genes assigned to this bin (1):
- CHLRE_10g461050v5 (uncharacterized protein)
